Transport, extracellular in Erysipelatoclostridium ramosum ERR2221231
Subsystem of AGORA2 Erysipelatoclostridium ramosum ERR2221231, a genome-scale metabolic model of Erysipelatoclostridium ramosum ERR2221231, version 2.01. It holds 132 reactions and 168 genes.

- 4-Aminobenzoate [extracellular space] + H+ [extracellular space] => 4-Aminobenzoate [cytosol] + H+ [cytosol]. 4-aminobenzoic acid transport via proton symport, no gene assigned.
- Acetaldehyde [extracellular space] <=> Acetaldehyde [cytosol]. Acetaldehyde Reversible Transport, no gene assigned.
- N-acetyl-D-glucosamine [extracellular space] + Phosphoenolpyruvate [cytosol] => N-acetyl-D-glucosamine 6-phosphate(2-) [cytosol] + Pyruvate [cytosol]. N-Acetyl-D-glucosamine transport via PEP:Pyr PTS (EC 2.7.1.69), encoded by unknown gene and (ERR2221231.contigs.RAST.CDS.932 or ERR2221231.contigs.RAST.CDS.3031) and (ERR2221231.contigs.RAST.CDS.932 or ERR2221231.contigs.RAST.CDS.3031) and ERR2221231.contigs.RAST.CDS.39.
- H+ [extracellular space] + Pyruvate [extracellular space] <=> H+ [cytosol] + Pyruvate [cytosol]. Transport of Pyruvate Reversible via Proton Symport, no gene assigned.
- Acetate [extracellular space] <=> Acetate [cytosol]. acetate transporter, no gene assigned.
- Adenine [extracellular space] + H+ [extracellular space] => Adenine [cytosol] + H+ [cytosol]. adenine transport in via proton symport, no gene assigned.
- L-alanyl-L-aspartate [extracellular space] + ATP [cytosol] + H2O [cytosol] => ADP [cytosol] + L-alanyl-L-aspartate [cytosol] + H+ [cytosol] + phosphate [cytosol]. L-alanyl-L-aspartate transport via ABC system, encoded by ERR2221231.contigs.RAST.CDS.1616 or ERR2221231.contigs.RAST.CDS.1618 or ERR2221231.contigs.RAST.CDS.1617 or ERR2221231.contigs.RAST.CDS.1615.
- L-alanyl-L-glutamine [extracellular space] + ATP [cytosol] + H2O [cytosol] => ADP [cytosol] + L-alanyl-L-glutamine [cytosol] + H+ [cytosol] + phosphate [cytosol]. L-alanyl-L-glutamine transport via ABC system, encoded by ERR2221231.contigs.RAST.CDS.1616 or ERR2221231.contigs.RAST.CDS.1618 or ERR2221231.contigs.RAST.CDS.1617 or ERR2221231.contigs.RAST.CDS.1615.
- L-alanyl-L-glutamate [extracellular space] + ATP [cytosol] + H2O [cytosol] => ADP [cytosol] + L-alanyl-L-glutamate [cytosol] + H+ [cytosol] + phosphate [cytosol]. L-alanyl-L-glutamate transport via ABC system, encoded by ERR2221231.contigs.RAST.CDS.1616 or ERR2221231.contigs.RAST.CDS.1618 or ERR2221231.contigs.RAST.CDS.1617 or ERR2221231.contigs.RAST.CDS.1615.
- L-alanylglycine [extracellular space] + ATP [cytosol] + H2O [cytosol] => ADP [cytosol] + L-alanylglycine [cytosol] + H+ [cytosol] + phosphate [cytosol]. L-alanylglycine transport via ABC system, encoded by ERR2221231.contigs.RAST.CDS.1616 or ERR2221231.contigs.RAST.CDS.1618 or ERR2221231.contigs.RAST.CDS.1617 or ERR2221231.contigs.RAST.CDS.1615.
- L-alanyl-L-histidine [extracellular space] + ATP [cytosol] + H2O [cytosol] => ADP [cytosol] + L-alanyl-L-histidine [cytosol] + H+ [cytosol] + phosphate [cytosol]. L-alanyl-L-histidine transport via ABC system, encoded by ERR2221231.contigs.RAST.CDS.1616 or ERR2221231.contigs.RAST.CDS.1618 or ERR2221231.contigs.RAST.CDS.1617 or ERR2221231.contigs.RAST.CDS.1615.
- L-alanyl-L-leucine [extracellular space] + ATP [cytosol] + H2O [cytosol] => ADP [cytosol] + L-alanyl-L-leucine [cytosol] + H+ [cytosol] + phosphate [cytosol]. L-alanyl-L-leucine transport via ABC system, encoded by ERR2221231.contigs.RAST.CDS.1616 or ERR2221231.contigs.RAST.CDS.1618 or ERR2221231.contigs.RAST.CDS.1617 or ERR2221231.contigs.RAST.CDS.1615.
- L-alanyl-L-threonine [extracellular space] + ATP [cytosol] + H2O [cytosol] => ADP [cytosol] + L-alanyl-L-threonine [cytosol] + H+ [cytosol] + phosphate [cytosol]. L-alanyl-L-threonine transport via ABC system, encoded by ERR2221231.contigs.RAST.CDS.1616 or ERR2221231.contigs.RAST.CDS.1618 or ERR2221231.contigs.RAST.CDS.1617 or ERR2221231.contigs.RAST.CDS.1615.
- L-alanine [extracellular space] + H+ [extracellular space] => L-alanine [cytosol] + H+ [cytosol]. L-alanine transport in via proton symport, no gene assigned.
- L-alanine [extracellular space] + Sodium [extracellular space] <=> L-alanine [cytosol] + Sodium [cytosol]. Alanine-Sodium symporter, encoded by ERR2221231.contigs.RAST.CDS.32.
- Arbutin [extracellular space] + Phosphoenolpyruvate [cytosol] => Arbutin 6-phosphate [cytosol] + Pyruvate [cytosol]. arbutin transport via PEP:Pyr PTS, encoded by ERR2221231.contigs.RAST.CDS.39 and (ERR2221231.contigs.RAST.CDS.3114 or ERR2221231.contigs.RAST.CDS.582 or ERR2221231.contigs.RAST.CDS.70 or ERR2221231.contigs.RAST.CDS.554 or ERR2221231.contigs.RAST.CDS.596 or ERR2221231.contigs.RAST.CDS.584 or ERR2221231.contigs.RAST.CDS.73 or ERR2221231.contigs.RAST.CDS.2058 or ERR2221231.contigs.RAST.CDS.2431) and (ERR2221231.contigs.RAST.CDS.2431 or ERR2221231.contigs.RAST.CDS.2058 or ERR2221231.contigs.RAST.CDS.73 or ERR2221231.contigs.RAST.CDS.584 or ERR2221231.contigs.RAST.CDS.596 or ERR2221231.contigs.RAST.CDS.70 or ERR2221231.contigs.RAST.CDS.554 or ERR2221231.contigs.RAST.CDS.582 or ERR2221231.contigs.RAST.CDS.3114) and (ERR2221231.contigs.RAST.CDS.3114 or ERR2221231.contigs.RAST.CDS.582 or ERR2221231.contigs.RAST.CDS.70 or ERR2221231.contigs.RAST.CDS.554 or ERR2221231.contigs.RAST.CDS.596 or ERR2221231.contigs.RAST.CDS.584 or ERR2221231.contigs.RAST.CDS.73 or ERR2221231.contigs.RAST.CDS.2058 or ERR2221231.contigs.RAST.CDS.2431) and unknown gene.
- L-arabinose [extracellular space] + ATP [cytosol] + H2O [cytosol] => ADP [cytosol] + L-arabinose [cytosol] + H+ [cytosol] + phosphate [cytosol]. L-arabinose transport via ABC system (EC 3.6.3.17), encoded by (unknown gene and ERR2221231.contigs.RAST.CDS.491 and unknown gene) or ERR2221231.contigs.RAST.CDS.833.
- L-asparagine [extracellular space] + H+ [extracellular space] <=> L-asparagine [cytosol] + H+ [cytosol]. L-asparagine reversible transport via proton symport, no gene assigned.
- L-aspartate [extracellular space] + H+ [extracellular space] <=> L-aspartate [cytosol] + H+ [cytosol]. L-aspartate reversible transport via proton symport, no gene assigned.
- ATP [cytosol] + Biotin [extracellular space] + H2O [cytosol] => ADP [cytosol] + Biotin [cytosol] + H+ [cytosol] + phosphate [cytosol]. Biotin transport via ABC system, encoded by ERR2221231.contigs.RAST.CDS.345 or ERR2221231.contigs.RAST.CDS.3108.
- calcium(2+) [extracellular space] + H+ [cytosol] => calcium(2+) [cytosol] + H+ [extracellular space]. Calcium transport via proton antiport, irreversible, no gene assigned.
- ATP [cytosol] + Cadmium [cytosol] + H2O [cytosol] => ADP [cytosol] + Cadmium [extracellular space] + H+ [cytosol] + phosphate [cytosol]. cadmium transport out via ABC system (EC 3.6.3.3, 3.6.3.46), encoded by ERR2221231.contigs.RAST.CDS.1345 or ERR2221231.contigs.RAST.CDS.2319 or ERR2221231.contigs.RAST.CDS.2333 or ERR2221231.contigs.RAST.CDS.1830.
- cellobiose [extracellular space] + Phosphoenolpyruvate [cytosol] => 6-Phospho-beta-D-glucosyl-(1,4)-D-glucose [cytosol] + Pyruvate [cytosol]. cellobiose transport via PEPPyr PTS, encoded by ((ERR2221231.contigs.RAST.CDS.641 or ERR2221231.contigs.RAST.CDS.2901 or ERR2221231.contigs.RAST.CDS.350 or ERR2221231.contigs.RAST.CDS.762 or ERR2221231.contigs.RAST.CDS.808 or ERR2221231.contigs.RAST.CDS.1263 or ERR2221231.contigs.RAST.CDS.1176 or ERR2221231.contigs.RAST.CDS.2154 or ERR2221231.contigs.RAST.CDS.1167 or ERR2221231.contigs.RAST.CDS.687 or ERR2221231.contigs.RAST.CDS.3294 or ERR2221231.contigs.RAST.CDS.540 or ERR2221231.contigs.RAST.CDS.1590 or ERR2221231.contigs.RAST.CDS.2110 or ERR2221231.contigs.RAST.CDS.2435 or ERR2221231.contigs.RAST.CDS.568 or ERR2221231.contigs.RAST.CDS.224 or ERR2221231.contigs.RAST.CDS.1644 or ERR2221231.contigs.RAST.CDS.3017 or ERR2221231.contigs.RAST.CDS.825 or ERR2221231.contigs.RAST.CDS.2069 or ERR2221231.contigs.RAST.CDS.531 or ERR2221231.contigs.RAST.CDS.2021 or ERR2221231.contigs.RAST.CDS.2072 or ERR2221231.contigs.RAST.CDS.2864 or ERR2221231.contigs.RAST.CDS.684 or ERR2221231.contigs.RAST.CDS.591 or ERR2221231.contigs.RAST.CDS.642 or ERR2221231.contigs.RAST.CDS.752) and (ERR2221231.contigs.RAST.CDS.748 or ERR2221231.contigs.RAST.CDS.483 or ERR2221231.contigs.RAST.CDS.750 or ERR2221231.contigs.RAST.CDS.592)) or (ERR2221231.contigs.RAST.CDS.720 or ERR2221231.contigs.RAST.CDS.590 or ERR2221231.contigs.RAST.CDS.541 or ERR2221231.contigs.RAST.CDS.751 or ERR2221231.contigs.RAST.CDS.2042 or ERR2221231.contigs.RAST.CDS.3255 or ERR2221231.contigs.RAST.CDS.928 or ERR2221231.contigs.RAST.CDS.2152 or ERR2221231.contigs.RAST.CDS.564 or ERR2221231.contigs.RAST.CDS.2043 or ERR2221231.contigs.RAST.CDS.1140 or ERR2221231.contigs.RAST.CDS.880 or ERR2221231.contigs.RAST.CDS.719 or ERR2221231.contigs.RAST.CDS.1584 or ERR2221231.contigs.RAST.CDS.2023 or ERR2221231.contigs.RAST.CDS.2041 or ERR2221231.contigs.RAST.CDS.881 or ERR2221231.contigs.RAST.CDS.652 or ERR2221231.contigs.RAST.CDS.556 or ERR2221231.contigs.RAST.CDS.229).
- ATP [cytosol] + L-cysteinylglycine [extracellular space] + H2O [cytosol] => ADP [cytosol] + L-cysteinylglycine [cytosol] + H+ [cytosol] + phosphate [cytosol]. L-cysteinylglycine transport via ABC system, encoded by ERR2221231.contigs.RAST.CDS.1616 or ERR2221231.contigs.RAST.CDS.1618 or ERR2221231.contigs.RAST.CDS.1617 or ERR2221231.contigs.RAST.CDS.1615.
- CO2 [extracellular space] <=> CO2 [cytosol]. CO2 Transporter via Diffusion, no gene assigned.
- Co2+ [cytosol] <=> Co2+ [extracellular space]. cobalt transport in/out via permease (no H+), encoded by ERR2221231.contigs.RAST.CDS.1559.
- chromate [cytosol] + H+ [extracellular space] <=> chromate [extracellular space] + H+ [cytosol]. chromate transport out via proton antiport, encoded by ERR2221231.contigs.RAST.CDS.3329 or ERR2221231.contigs.RAST.CDS.3328.
- L-cysteine [extracellular space] + H+ [extracellular space] <=> L-cysteine [cytosol] + H+ [cytosol]. L-cysteine reversible transport via proton symport, no gene assigned.
- meso-2,6-Diaminoheptanedioate [extracellular space] + ATP [cytosol] + H2O [cytosol] => meso-2,6-Diaminoheptanedioate [cytosol] + ADP [cytosol] + H+ [cytosol] + phosphate [cytosol]. M-diaminopimelic acid ABC transport, no gene assigned.
- ATP [cytosol] + Dextrin [extracellular space] + H2O [cytosol] => ADP [cytosol] + Dextrin [cytosol] + H+ [cytosol] + phosphate [cytosol]. Dextrin uptake via ABC transporter, no gene assigned.
- ATP [cytosol] + 2-deoxy-D-ribose [extracellular space] + H2O [cytosol] => ADP [cytosol] + 2-deoxy-D-ribose [cytosol] + H+ [cytosol] + phosphate [cytosol]. Deoxyribose transport via ABC system, encoded by unknown genes and ERR2221231.contigs.RAST.CDS.903 and unknown gene.
- H+ [extracellular space] + D-lactate [extracellular space] <=> H+ [cytosol] + D-lactate [cytosol]. D-Lactate Transport via Proton Symport, no gene assigned.
- Ethanolamine [extracellular space] + H+ [extracellular space] => Ethanolamine [cytosol] + H+ [cytosol]. Ethanolamine transport in via proton symport, encoded by ERR2221231.contigs.RAST.CDS.3132.
- Ethanol [extracellular space] + H+ [extracellular space] <=> Ethanol [cytosol] + H+ [cytosol]. ethanol reversible transport via proton symport, no gene assigned.
- ATP [cytosol] + Fe2+ [extracellular space] + H2O [cytosol] => ADP [cytosol] + Fe2+ [cytosol] + H+ [cytosol] + phosphate [cytosol]. iron (II) transport via ABC system, encoded by ERR2221231.contigs.RAST.CDS.3250 or ERR2221231.contigs.RAST.CDS.1839 or ERR2221231.contigs.RAST.CDS.2336.
- ATP [cytosol] + Fe3+ [extracellular space] + H2O [cytosol] => ADP [cytosol] + Fe3+ [cytosol] + H+ [cytosol] + phosphate [cytosol]. iron (III) transport via ABC system (EC 3.6.3.30), no gene assigned.
- ATP [cytosol] + Ferrichrome [extracellular space] + H2O [cytosol] => ADP [cytosol] + Ferrichrome [cytosol] + H+ [cytosol] + phosphate [cytosol]. Ferrichrome transport via ABC module, encoded by unknown gene and ERR2221231.contigs.RAST.CDS.1991 and unknown genes.
- Folate [extracellular space] + H+ [extracellular space] <=> Folate [cytosol] + H+ [cytosol]. Folate Transport via Proton Symport, no gene assigned.
- Formate [extracellular space] + H+ [extracellular space] <=> Formate [cytosol] + H+ [cytosol]. formate transport in via proton symport, encoded by ERR2221231.contigs.RAST.CDS.2456.
- D-Fructose [extracellular space] + Phosphoenolpyruvate [cytosol] => D-Fructose 1-phosphate [cytosol] + Pyruvate [cytosol]. D-fructose transport via PEP:Pyr PTS, encoded by (ERR2221231.contigs.RAST.CDS.1903 or ERR2221231.contigs.RAST.CDS.3124) and ERR2221231.contigs.RAST.CDS.39 and (ERR2221231.contigs.RAST.CDS.1903 or ERR2221231.contigs.RAST.CDS.3124) and (ERR2221231.contigs.RAST.CDS.3124 or ERR2221231.contigs.RAST.CDS.1903) and unknown gene.
- D-Fructose [extracellular space] <=> D-Fructose [cytosol]. Transport of D-Fructose via Uniport, no gene assigned.
- Fumarate [extracellular space] + H+ [extracellular space] => Fumarate [cytosol] + H+ [cytosol]. fumarate irreversible transport via symport, no gene assigned.
- galactitol [extracellular space] + Phosphoenolpyruvate [cytosol] => Galactitol 1-phosphate [cytosol] + Pyruvate [cytosol]. Galactitol transport via PEP:Pyr PTS, encoded by (ERR2221231.contigs.RAST.CDS.267 or ERR2221231.contigs.RAST.CDS.2719) and unknown gene and (ERR2221231.contigs.RAST.CDS.266 or ERR2221231.contigs.RAST.CDS.2718) and ERR2221231.contigs.RAST.CDS.39 and (ERR2221231.contigs.RAST.CDS.2717 or ERR2221231.contigs.RAST.CDS.268).
- ATP [cytosol] + D-Galactose [extracellular space] + H2O [cytosol] => ADP [cytosol] + D-Galactose [cytosol] + H+ [cytosol] + phosphate [cytosol]. D-galactose transport via ABC system (EC 3.6.3.17), no gene assigned.
- D-Glucosamine [extracellular space] + Phosphoenolpyruvate [cytosol] => D-Glucosamine 6-phosphate [cytosol] + Pyruvate [cytosol]. D-glucosamine transport via PEP:Pyr PTS, encoded by ERR2221231.contigs.RAST.CDS.39 and unknown gene.
- ATP [cytosol] + D-glucose [extracellular space] + H2O [cytosol] => ADP [cytosol] + D-glucose [cytosol] + H+ [cytosol] + phosphate [cytosol]. D-glucose transport via ABC system (EC 3.6.3.17), encoded by (unknown gene and ERR2221231.contigs.RAST.CDS.491 and unknown gene) or ERR2221231.contigs.RAST.CDS.833.
- D-glucose [extracellular space] + Phosphoenolpyruvate [cytosol] => D-Glucose 6-phosphate [cytosol] + Pyruvate [cytosol]. D-glucose transport via PEP:Pyr PTS, encoded by unknown genes and (ERR2221231.contigs.RAST.CDS.3032 or ERR2221231.contigs.RAST.CDS.2449 or ERR2221231.contigs.RAST.CDS.1213)) or unknown genes and (ERR2221231.contigs.RAST.CDS.3032 or ERR2221231.contigs.RAST.CDS.2449 or ERR2221231.contigs.RAST.CDS.1213) and ERR2221231.contigs.RAST.CDS.39) or ((ERR2221231.contigs.RAST.CDS.1687 or ERR2221231.contigs.RAST.CDS.2861 or ERR2221231.contigs.RAST.CDS.2931 or ERR2221231.contigs.RAST.CDS.2446) and (ERR2221231.contigs.RAST.CDS.2861 or ERR2221231.contigs.RAST.CDS.1687 or ERR2221231.contigs.RAST.CDS.2931 or ERR2221231.contigs.RAST.CDS.2446)).
- L-glutamine [extracellular space] + H+ [extracellular space] <=> L-glutamine [cytosol] + H+ [cytosol]. L-glutamine reversible transport via proton symport, no gene assigned.
- L-glutamate [extracellular space] + H+ [extracellular space] <=> L-glutamate [cytosol] + H+ [cytosol]. L-glutamate transport via proton symport, reversible, encoded by ERR2221231.contigs.RAST.CDS.3396 or ERR2221231.contigs.RAST.CDS.773.
- ATP [cytosol] + Glycyl-L-asparagine [extracellular space] + H2O [cytosol] => ADP [cytosol] + Glycyl-L-asparagine [cytosol] + H+ [cytosol] + phosphate [cytosol]. Glycyl-L-asparagine transport via ABC system, encoded by ERR2221231.contigs.RAST.CDS.1616 or ERR2221231.contigs.RAST.CDS.1618 or ERR2221231.contigs.RAST.CDS.1617 or ERR2221231.contigs.RAST.CDS.1615.
- ATP [cytosol] + Glycyl-L-aspartate [extracellular space] + H2O [cytosol] => ADP [cytosol] + Glycyl-L-aspartate [cytosol] + H+ [cytosol] + phosphate [cytosol]. Glycyl-L-aspartate transport via ABC system, encoded by ERR2221231.contigs.RAST.CDS.1616 or ERR2221231.contigs.RAST.CDS.1618 or ERR2221231.contigs.RAST.CDS.1617 or ERR2221231.contigs.RAST.CDS.1615.
- ATP [cytosol] + glycine betaine [extracellular space] + H2O [cytosol] => ADP [cytosol] + glycine betaine [cytosol] + H+ [cytosol] + phosphate [cytosol]. Glycine betaine transport via ABC system, encoded by (ERR2221231.contigs.RAST.CDS.3190 or ERR2221231.contigs.RAST.CDS.461) or ERR2221231.contigs.RAST.CDS.460.
- ATP [cytosol] + Glycerol 3-phosphate [extracellular space] + H2O [cytosol] => ADP [cytosol] + Glycerol 3-phosphate [cytosol] + H+ [cytosol] + phosphate [cytosol]. sn-Glycerol 3-phosphate transport via ABC system (EC 3.6.3.20), encoded by ERR2221231.contigs.RAST.CDS.2317.
- ATP [cytosol] + Gly-Cys [extracellular space] + H2O [cytosol] => ADP [cytosol] + Gly-Cys [cytosol] + H+ [cytosol] + phosphate [cytosol]. Gly-Cys ABC transporter, encoded by ERR2221231.contigs.RAST.CDS.1616 or ERR2221231.contigs.RAST.CDS.1618 or ERR2221231.contigs.RAST.CDS.1617 or ERR2221231.contigs.RAST.CDS.1615.
- ATP [cytosol] + Glycyl-L-glutamine [extracellular space] + H2O [cytosol] => ADP [cytosol] + Glycyl-L-glutamine [cytosol] + H+ [cytosol] + phosphate [cytosol]. Glycyl-L-glutamine transport via ABC system, encoded by ERR2221231.contigs.RAST.CDS.1616 or ERR2221231.contigs.RAST.CDS.1618 or ERR2221231.contigs.RAST.CDS.1617 or ERR2221231.contigs.RAST.CDS.1615.
- ATP [cytosol] + Glycyl-L-glutamate [extracellular space] + H2O [cytosol] => ADP [cytosol] + Glycyl-L-glutamate [cytosol] + H+ [cytosol] + phosphate [cytosol]. Glycyl-L-glutamate transport via ABC system, encoded by ERR2221231.contigs.RAST.CDS.1616 or ERR2221231.contigs.RAST.CDS.1618 or ERR2221231.contigs.RAST.CDS.1617 or ERR2221231.contigs.RAST.CDS.1615.
- Glycylleucine [extracellular space] + H+ [extracellular space] => Glycylleucine [cytosol] + H+ [cytosol]. Transport of Glycylleucine by the Apical Pept1 Amino Acid Transporters, encoded by ERR2221231.contigs.RAST.CDS.1616 or ERR2221231.contigs.RAST.CDS.1618 or ERR2221231.contigs.RAST.CDS.1617 or ERR2221231.contigs.RAST.CDS.1615.
- ATP [cytosol] + Glycyl-L-methionine [extracellular space] + H2O [cytosol] => ADP [cytosol] + Glycyl-L-methionine [cytosol] + H+ [cytosol] + phosphate [cytosol]. Glycyl-L-methionine transport via ABC system, encoded by ERR2221231.contigs.RAST.CDS.1616 or ERR2221231.contigs.RAST.CDS.1618 or ERR2221231.contigs.RAST.CDS.1617 or ERR2221231.contigs.RAST.CDS.1615.
- ATP [cytosol] + Glycylphenylalanine [extracellular space] + H2O [cytosol] => ADP [cytosol] + Glycylphenylalanine [cytosol] + H+ [cytosol] + phosphate [cytosol]. Glycyl-L-phenylalanine transport via ABC system, encoded by ERR2221231.contigs.RAST.CDS.1616 or ERR2221231.contigs.RAST.CDS.1618 or ERR2221231.contigs.RAST.CDS.1617 or ERR2221231.contigs.RAST.CDS.1615.
- ATP [cytosol] + Glycylproline [extracellular space] + H2O [cytosol] => ADP [cytosol] + Glycylproline [cytosol] + H+ [cytosol] + phosphate [cytosol]. Glycyl-L-proline transport via ABC system, encoded by ERR2221231.contigs.RAST.CDS.1616 or ERR2221231.contigs.RAST.CDS.1618 or ERR2221231.contigs.RAST.CDS.1617 or ERR2221231.contigs.RAST.CDS.1615.
- ATP [cytosol] + Glycyl-L-tyrosine [extracellular space] + H2O [cytosol] => ADP [cytosol] + Glycyl-L-tyrosine [cytosol] + H+ [cytosol] + phosphate [cytosol]. Glycyl-L-tyrosine transport via ABC system, encoded by ERR2221231.contigs.RAST.CDS.1616 or ERR2221231.contigs.RAST.CDS.1618 or ERR2221231.contigs.RAST.CDS.1617 or ERR2221231.contigs.RAST.CDS.1615.
- Glycine [extracellular space] + H+ [extracellular space] <=> Glycine [cytosol] + H+ [cytosol]. Glycine Reversible Transport via Proton Symport, no gene assigned.
- Guanine [extracellular space] + H+ [extracellular space] => Guanine [cytosol] + H+ [cytosol]. guanine transport in via proton symport, no gene assigned.
- H2O [extracellular space] <=> H2O [cytosol]. H2O Transport via Diffusion, no gene assigned.
- ATP [cytosol] + H2O [cytosol] + Protoheme [extracellular space] => ADP [cytosol] + H+ [cytosol] + Protoheme [cytosol] + phosphate [cytosol]. Heme transport via ABC system (EC 3.6.3.41), no gene assigned.
- ATP [cytosol] + H2O [cytosol] + Hg2+ [cytosol] => ADP [cytosol] + H+ [cytosol] + Hg2+ [extracellular space] + phosphate [cytosol]. Mercury (Hg+2) ABC transporter, encoded by ERR2221231.contigs.RAST.CDS.1830 or ERR2221231.contigs.RAST.CDS.2333 or ERR2221231.contigs.RAST.CDS.2319 or ERR2221231.contigs.RAST.CDS.1345.
- H+ [extracellular space] + L-histidine [extracellular space] <=> H+ [cytosol] + L-histidine [cytosol]. L-histidine reversible transport via proton symport, no gene assigned.
- Hypoxanthine [extracellular space] <=> Hypoxanthine [cytosol]. Hypoxanthine Transport, encoded by ERR2221231.contigs.RAST.CDS.1921.
- H+ [extracellular space] + L-isoleucine [extracellular space] <=> H+ [cytosol] + L-isoleucine [cytosol]. L-isoleucine reversible transport via proton symport, encoded by ERR2221231.contigs.RAST.CDS.1695.
- Lactose [extracellular space] + Phosphoenolpyruvate [cytosol] => Lactose 6-phosphate [cytosol] + Pyruvate [cytosol]. Lactose transport via PEP:Pyr PTS (EC 2.8.3.1), encoded by ERR2221231.contigs.RAST.CDS.624 or ERR2221231.contigs.RAST.CDS.623 or ERR2221231.contigs.RAST.CDS.624.
- H+ [extracellular space] + L-leucine [extracellular space] <=> H+ [cytosol] + L-leucine [cytosol]. L-leucine reversible transport via proton symport, encoded by ERR2221231.contigs.RAST.CDS.1695.
- H+ [extracellular space] + L-lysine [extracellular space] <=> H+ [cytosol] + L-lysine [cytosol]. L-lysine reversible transport via proton symport, no gene assigned.
- H+ [extracellular space] + L-lactate [extracellular space] <=> H+ [cytosol] + L-lactate [cytosol]. L-Lactate Reversible Transport via Proton Symport, no gene assigned.
- ATP [cytosol] + H2O [cytosol] + Maltose [extracellular space] => ADP [cytosol] + H+ [cytosol] + Maltose [cytosol] + phosphate [cytosol]. maltose transport via ABC system (EC 3.6.3.19), encoded by unknown genes and ERR2221231.contigs.RAST.CDS.491) or ERR2221231.contigs.RAST.CDS.833.
- Maltose [extracellular space] + Phosphoenolpyruvate [cytosol] => Maltose 6-phosphate [cytosol] + Pyruvate [cytosol]. maltose transport via PEP:Pyr PTS, encoded by (ERR2221231.contigs.RAST.CDS.2446 or ERR2221231.contigs.RAST.CDS.2931 or ERR2221231.contigs.RAST.CDS.1687 or ERR2221231.contigs.RAST.CDS.2861) and ERR2221231.contigs.RAST.CDS.39 and unknown gene and (ERR2221231.contigs.RAST.CDS.2861 or ERR2221231.contigs.RAST.CDS.1687 or ERR2221231.contigs.RAST.CDS.2931 or ERR2221231.contigs.RAST.CDS.2446).
- ATP [cytosol] + H2O [cytosol] + mannotriose (beta-1,4) [extracellular space] => ADP [cytosol] + H+ [cytosol] + mannotriose (beta-1,4) [cytosol] + phosphate [cytosol]. mannotriose transport via ABC transporter, no gene assigned.
- ATP [cytosol] + H2O [cytosol] + D-Mannose [extracellular space] => ADP [cytosol] + H+ [cytosol] + D-Mannose [cytosol] + phosphate [cytosol]. mannose transport via ABC transporter, no gene assigned.
- D-Mannose [extracellular space] + Phosphoenolpyruvate [cytosol] => D-Mannose 6-phosphate [cytosol] + Pyruvate [cytosol]. D-mannose transport via PEP:Pyr PTS, encoded by (ERR2221231.contigs.RAST.CDS.3199 or ERR2221231.contigs.RAST.CDS.2857 or ERR2221231.contigs.RAST.CDS.187 or ERR2221231.contigs.RAST.CDS.3220 or ERR2221231.contigs.RAST.CDS.249) or ((ERR2221231.contigs.RAST.CDS.251 or ERR2221231.contigs.RAST.CDS.2859) and (ERR2221231.contigs.RAST.CDS.2859 or ERR2221231.contigs.RAST.CDS.190 or ERR2221231.contigs.RAST.CDS.252) and ERR2221231.contigs.RAST.CDS.39 and unknown gene and (ERR2221231.contigs.RAST.CDS.250 or ERR2221231.contigs.RAST.CDS.3221 or ERR2221231.contigs.RAST.CDS.2858 or ERR2221231.contigs.RAST.CDS.188 or ERR2221231.contigs.RAST.CDS.3200)).
- H+ [extracellular space] + Melibiose [extracellular space] <=> H+ [cytosol] + Melibiose [cytosol]. Melibiose transport in via symport, reversible, encoded by ERR2221231.contigs.RAST.CDS.1359 or ERR2221231.contigs.RAST.CDS.1358.
- ATP [cytosol] + H2O [cytosol] + L-methionyl-L-alanine [extracellular space] => ADP [cytosol] + H+ [cytosol] + L-methionyl-L-alanine [cytosol] + phosphate [cytosol]. L-methionyl-L-alanine transport via ABC system, encoded by ERR2221231.contigs.RAST.CDS.1616 or ERR2221231.contigs.RAST.CDS.1618 or ERR2221231.contigs.RAST.CDS.1617 or ERR2221231.contigs.RAST.CDS.1615.
- ATP [cytosol] + H2O [cytosol] + D-Methionine [extracellular space] => ADP [cytosol] + H+ [cytosol] + D-Methionine [cytosol] + phosphate [cytosol]. D-methionine transport via ABC system, encoded by unknown gene and (ERR2221231.contigs.RAST.CDS.517 or ERR2221231.contigs.RAST.CDS.1110) and (ERR2221231.contigs.RAST.CDS.1111 or ERR2221231.contigs.RAST.CDS.518).
- ATP [cytosol] + H2O [cytosol] + L-Methionine Sulfoxide [extracellular space] => ADP [cytosol] + H+ [cytosol] + L-Methionine Sulfoxide [cytosol] + phosphate [cytosol]. L-methionine S-oxide transport via ABC system, encoded by (ERR2221231.contigs.RAST.CDS.1111 or ERR2221231.contigs.RAST.CDS.518) and (ERR2221231.contigs.RAST.CDS.1110 or ERR2221231.contigs.RAST.CDS.517) and unknown gene.
- ATP [cytosol] + H2O [cytosol] + L-methionine-R-sulfoxide [extracellular space] => ADP [cytosol] + H+ [cytosol] + L-methionine-R-sulfoxide [cytosol] + phosphate [cytosol]. L-methionine R-oxide transport via ABC system, encoded by (ERR2221231.contigs.RAST.CDS.1111 or ERR2221231.contigs.RAST.CDS.518) and (ERR2221231.contigs.RAST.CDS.517 or ERR2221231.contigs.RAST.CDS.1110) and unknown gene.
- ATP [cytosol] + H2O [cytosol] + L-methionine [extracellular space] => ADP [cytosol] + H+ [cytosol] + L-methionine [cytosol] + phosphate [cytosol]. L-methionine transport via ABC system, encoded by (ERR2221231.contigs.RAST.CDS.1111 or ERR2221231.contigs.RAST.CDS.518) and (ERR2221231.contigs.RAST.CDS.517 or ERR2221231.contigs.RAST.CDS.1110) and unknown gene.
- Menaquinone 7 [extracellular space] => Menaquinone 7 [cytosol]. Menaquinone secretion (menaquinone 7), no gene assigned.
- D-Mannitol [extracellular space] + Phosphoenolpyruvate [cytosol] => D-Mannitol 1-phosphate [cytosol] + Pyruvate [cytosol]. mannitol transport via PEP:Pyr PTS, encoded by unknown genes and ERR2221231.contigs.RAST.CDS.39 and unknown gene.
- H+ [extracellular space] + Mn2+ [extracellular space] => H+ [cytosol] + Mn2+ [cytosol]. manganese transport in via proton symport, no gene assigned.
- H+ [cytosol] + Nicotinate [cytosol] <=> H+ [extracellular space] + Nicotinate [extracellular space]. Nicotinic acid transport by proton symport reversible, no gene assigned.
- H+ [extracellular space] + Sodium [cytosol] <=> H+ [cytosol] + Sodium [extracellular space]. Sodium Proton Antiporter (H:Na Is 1:1), encoded by ERR2221231.contigs.RAST.CDS.2954 or (unknown gene and ERR2221231.contigs.RAST.CDS.2954).
- Ammonium [extracellular space] <=> Ammonium [cytosol]. Transport of Ammonium ion (EC 3.2.1.18), no gene assigned.
- NMN [extracellular space] => NMN [cytosol]. NMN permease, encoded by ERR2221231.contigs.RAST.CDS.2292.
- ATP [cytosol] + H2O [cytosol] + Nitrate [extracellular space] => ADP [cytosol] + H+ [cytosol] + Nitrate [cytosol] + phosphate [cytosol]. nitrate transport via ABC system, encoded by ERR2221231.contigs.RAST.CDS.3487.
- O2 [extracellular space] => O2 [cytosol]. O2 transport in via diffusion, no gene assigned.
- ATP [cytosol] + H2O [cytosol] + Lead [cytosol] => ADP [cytosol] + H+ [cytosol] + Lead [extracellular space] + phosphate [cytosol]. Lead (Pb+2) ABC transporter, encoded by ERR2221231.contigs.RAST.CDS.2319 or ERR2221231.contigs.RAST.CDS.1345 or ERR2221231.contigs.RAST.CDS.1830 or ERR2221231.contigs.RAST.CDS.2333.
- ATP [cytosol] + H2O [cytosol] + phosphate [extracellular space] => ADP [cytosol] + H+ [cytosol] + 2 phosphate [cytosol]. phosphate transport via ABC system (EC 3.6.3.27), encoded by ERR2221231.contigs.RAST.CDS.2742 and ERR2221231.contigs.RAST.CDS.2739 and ERR2221231.contigs.RAST.CDS.2741 and ERR2221231.contigs.RAST.CDS.2740.
- 3 Sodium [extracellular space] + phosphate [extracellular space] => 3 Sodium [cytosol] + phosphate [cytosol]. PIt7ir, encoded by ERR2221231.contigs.RAST.CDS.1827 or ERR2221231.contigs.RAST.CDS.788 or ERR2221231.contigs.RAST.CDS.1241 or ERR2221231.contigs.RAST.CDS.3178.
- Sodium [extracellular space] + (R)-Pantothenate [extracellular space] => Sodium [cytosol] + (R)-Pantothenate [cytosol]. Pantothenate sodium symporter, no gene assigned.
- H+ [extracellular space] + Phenylpropanoate [extracellular space] <=> H+ [cytosol] + Phenylpropanoate [cytosol]. 3-phenylpropionate transport via proton symport, reversible, encoded by ERR2221231.contigs.RAST.CDS.3111 or ERR2221231.contigs.RAST.CDS.2455.
- ATP [cytosol] + H2O [cytosol] + L-proline [extracellular space] => ADP [cytosol] + H+ [cytosol] + phosphate [cytosol] + L-proline [cytosol]. L-proline transport via ABC system, encoded by (ERR2221231.contigs.RAST.CDS.3190 or ERR2221231.contigs.RAST.CDS.461) or ERR2221231.contigs.RAST.CDS.460.
- ATP [cytosol] + H2O [cytosol] + Putrescine [extracellular space] => ADP [cytosol] + H+ [cytosol] + phosphate [cytosol] + Putrescine [cytosol]. Putrescine-ABC transport (EC 3.6.3.31), encoded by unknown gene and ERR2221231.contigs.RAST.CDS.918 and ERR2221231.contigs.RAST.CDS.916 and unknown genes and ERR2221231.contigs.RAST.CDS.917.
- ATP [cytosol] + H2O [cytosol] + Pyridoxamine [extracellular space] => ADP [cytosol] + H+ [cytosol] + phosphate [cytosol] + Pyridoxamine [cytosol]. Pyridoxamine transport via ECF transporter, no gene assigned.
- ATP [cytosol] + H2O [cytosol] + Pyridoxine [extracellular space] => ADP [cytosol] + H+ [cytosol] + phosphate [cytosol] + Pyridoxine [cytosol]. Pyridoxine transport via ECF transporter, no gene assigned.
- ATP [cytosol] + H2O [cytosol] + Raffinose [extracellular space] => ADP [cytosol] + H+ [cytosol] + phosphate [cytosol] + Raffinose [cytosol]. raffinose transport via ABC system (import), no gene assigned.
- H+ [extracellular space] + Riboflavin [extracellular space] <=> H+ [cytosol] + Riboflavin [cytosol]. riboflavin transport in via proton symport reversible, encoded by ERR2221231.contigs.RAST.CDS.1431.
- Phosphoenolpyruvate [cytosol] + Salicin [extracellular space] => Pyruvate [cytosol] + Salicin 6-phosphate [cytosol]. salicin transport via PEP:Pyr PTS, encoded by ERR2221231.contigs.RAST.CDS.39 and (ERR2221231.contigs.RAST.CDS.2431 or ERR2221231.contigs.RAST.CDS.2058 or ERR2221231.contigs.RAST.CDS.73 or ERR2221231.contigs.RAST.CDS.582 or ERR2221231.contigs.RAST.CDS.596 or ERR2221231.contigs.RAST.CDS.584 or ERR2221231.contigs.RAST.CDS.554 or ERR2221231.contigs.RAST.CDS.70 or ERR2221231.contigs.RAST.CDS.3114) and unknown gene and (ERR2221231.contigs.RAST.CDS.584 or ERR2221231.contigs.RAST.CDS.596 or ERR2221231.contigs.RAST.CDS.554 or ERR2221231.contigs.RAST.CDS.70 or ERR2221231.contigs.RAST.CDS.582 or ERR2221231.contigs.RAST.CDS.3114 or ERR2221231.contigs.RAST.CDS.2431 or ERR2221231.contigs.RAST.CDS.2058 or ERR2221231.contigs.RAST.CDS.73) and (ERR2221231.contigs.RAST.CDS.582 or ERR2221231.contigs.RAST.CDS.70 or ERR2221231.contigs.RAST.CDS.554 or ERR2221231.contigs.RAST.CDS.584 or ERR2221231.contigs.RAST.CDS.596 or ERR2221231.contigs.RAST.CDS.3114 or ERR2221231.contigs.RAST.CDS.2431 or ERR2221231.contigs.RAST.CDS.73 or ERR2221231.contigs.RAST.CDS.2058).
- Phosphoenolpyruvate [cytosol] + D-glucitol [extracellular space] => Pyruvate [cytosol] + D-Sorbitol 6-phosphate [cytosol]. D sorbitol transport via PEPPyr PTS, encoded by unknown gene and ERR2221231.contigs.RAST.CDS.39 and unknown genes.
- H+ [extracellular space] + L-serine [extracellular space] <=> H+ [cytosol] + L-serine [cytosol]. L-serine reversible transport via proton symport, no gene assigned.
- ATP [cytosol] + H2O [cytosol] + Siroheme [extracellular space] => ADP [cytosol] + H+ [cytosol] + phosphate [cytosol] + Siroheme [cytosol]. Siroheme transport via ABC system, no gene assigned.
- H+ [extracellular space] + sulfate [extracellular space] <=> H+ [cytosol] + sulfate [cytosol]. sulfate transport in via proton symport, encoded by ERR2221231.contigs.RAST.CDS.3160.
- ATP [cytosol] + H2O [cytosol] + Spermidine [extracellular space] => ADP [cytosol] + H+ [cytosol] + phosphate [cytosol] + Spermidine [cytosol]. spermidine transport via ABC system (EC 3.6.3.31), encoded by ERR2221231.contigs.RAST.CDS.917 and unknown genes and ERR2221231.contigs.RAST.CDS.916 and ERR2221231.contigs.RAST.CDS.918 and unknown gene.
- H+ [extracellular space] + Succinate [extracellular space] <=> H+ [cytosol] + Succinate [cytosol]. succinate transport via proton symport, no gene assigned.
- Phosphoenolpyruvate [cytosol] + Sucrose [extracellular space] => Pyruvate [cytosol] + Sucrose 6-phosphate [cytosol]. sucrose transport via PEP:Pyr PTS (EC 2.7.1.69), encoded by ERR2221231.contigs.RAST.CDS.869 and ERR2221231.contigs.RAST.CDS.39 and unknown gene and ERR2221231.contigs.RAST.CDS.869.
- ATP [cytosol] + H2O [cytosol] + Taurine [extracellular space] => ADP [cytosol] + H+ [cytosol] + phosphate [cytosol] + Taurine [cytosol]. taurine transport via ABC system (EC 3.6.3.36), encoded by ERR2221231.contigs.RAST.CDS.3487.
- ATP [cytosol] + H2O [cytosol] + Thiamin [extracellular space] => ADP [cytosol] + H+ [cytosol] + phosphate [cytosol] + Thiamin [cytosol]. thiamine transport via ABC system, no gene assigned.
- H+ [extracellular space] + L-threonine [extracellular space] <=> H+ [cytosol] + L-threonine [cytosol]. L-threonine reversible transport via proton symport, no gene assigned.
- Phosphoenolpyruvate [cytosol] + Trehalose [extracellular space] => Pyruvate [cytosol] + alpha,alpha-Trehalose 6-phosphate [cytosol]. trehalose transport via PEP:Pyr PTS (EC 2.7.1.69), encoded by unknown gene and ERR2221231.contigs.RAST.CDS.2513 and ERR2221231.contigs.RAST.CDS.39 and ERR2221231.contigs.RAST.CDS.2513.
- H+ [extracellular space] + uracil [extracellular space] => H+ [cytosol] + uracil [cytosol]. uracil transport in via proton symport, encoded by ERR2221231.contigs.RAST.CDS.340.
- H+ [extracellular space] + L-valine [extracellular space] <=> H+ [cytosol] + L-valine [cytosol]. L-valine reversible transport via proton symport, encoded by ERR2221231.contigs.RAST.CDS.1695.
- H+ [extracellular space] + Xanthine [extracellular space] => H+ [cytosol] + Xanthine [cytosol]. xanthine transport in via proton symport, encoded by ERR2221231.contigs.RAST.CDS.3360.
- L-glutamate [extracellular space] + Sodium [extracellular space] => L-glutamate [cytosol] + Sodium [cytosol]. Major Facilitator (Mfs) Tcdb:2.A.18.6.3, encoded by ERR2221231.contigs.RAST.CDS.773 or ERR2221231.contigs.RAST.CDS.3396.
- L-arginine [extracellular space] + Ornithine [cytosol] <=> L-arginine [cytosol] + Ornithine [extracellular space]. Y+Lat2 Utilized Transport, encoded by ERR2221231.contigs.RAST.CDS.2776.
- Chloride [extracellular space] <=> Chloride [cytosol]. Major Facilitator(MFS) TCDB:2.A.1.14.6, encoded by ERR2221231.contigs.RAST.CDS.3296.
- ATP [cytosol] + Cu2+ [extracellular space] + H2O [cytosol] => ADP [cytosol] + Cu2+ [cytosol] + H+ [cytosol] + phosphate [cytosol]. Copper transport via ABC system (EC 3.6.3.4), encoded by ERR2221231.contigs.RAST.CDS.1830 or ERR2221231.contigs.RAST.CDS.2333 or ERR2221231.contigs.RAST.CDS.2319 or ERR2221231.contigs.RAST.CDS.1345.
- ATP [cytosol] + Cu2+ [cytosol] + H2O [cytosol] => ADP [cytosol] + Cu2+ [extracellular space] + H+ [cytosol] + phosphate [cytosol]. Copper export via ATPase (EC 3.6.3, 3.6.3.4), encoded by ERR2221231.contigs.RAST.CDS.2319 or ERR2221231.contigs.RAST.CDS.1345 or ERR2221231.contigs.RAST.CDS.2333 or ERR2221231.contigs.RAST.CDS.1830.
- ATP [cytosol] + H2O [cytosol] + potassium [extracellular space] => ADP [cytosol] + H+ [extracellular space] + potassium [cytosol] + phosphate [cytosol]. H+/K+ Gastric/Non-Gastric P-ATPase And ABC ATPase (EC 3.6.3.10, 3.6.3.12), encoded by ERR2221231.contigs.RAST.CDS.733 or ERR2221231.contigs.RAST.CDS.732 or ERR2221231.contigs.RAST.CDS.734.
- potassium [extracellular space] <=> potassium [cytosol]. potassium transport via uniport reversible (facilitated diffusion), no gene assigned.
- H+ [extracellular space] + potassium [cytosol] => H+ [cytosol] + potassium [extracellular space]. potassium proton antiporter irreversible, encoded by (ERR2221231.contigs.RAST.CDS.3469 or ERR2221231.contigs.RAST.CDS.3417) or ERR2221231.contigs.RAST.CDS.3472 or (ERR2221231.contigs.RAST.CDS.3470 or ERR2221231.contigs.RAST.CDS.3471 or ERR2221231.contigs.RAST.CDS.1999 or ERR2221231.contigs.RAST.CDS.2000 or ERR2221231.contigs.RAST.CDS.3418).
- H+ [extracellular space] + potassium [extracellular space] + Zinc [cytosol] <=> H+ [cytosol] + potassium [cytosol] + Zinc [extracellular space]. Zinc transport out via antiport, no gene assigned.
- ATP [cytosol] + H2O [cytosol] + magnesium [extracellular space] => ADP [cytosol] + H+ [cytosol] + magnesium [cytosol] + phosphate [cytosol]. magnesium transport via ABC system (EC 3.6.3.2), no gene assigned.
- magnesium [cytosol] <=> magnesium [extracellular space]. magnesium transport in/out via permease (no H+), encoded by ERR2221231.contigs.RAST.CDS.1559.
- ATP [cytosol] + H2O [cytosol] + D-ribose [cytosol] => ADP [cytosol] + H+ [cytosol] + phosphate [cytosol] + D-ribose [extracellular space]. D-ribose transport out via ABC system, encoded by unknown genes and ERR2221231.contigs.RAST.CDS.903.
- ATP [cytosol] + H2O [cytosol] + D-ribose [extracellular space] => ADP [cytosol] + H+ [cytosol] + phosphate [cytosol] + D-ribose [cytosol]. D-ribose transport via ABC system (EC 3.6.3.17), encoded by ERR2221231.contigs.RAST.CDS.903 and unknown genes.

Genes: ERR2221231.contigs.RAST.CDS.932, ERR2221231.contigs.RAST.CDS.3031, ERR2221231.contigs.RAST.CDS.39, ERR2221231.contigs.RAST.CDS.1616, ERR2221231.contigs.RAST.CDS.1618, ERR2221231.contigs.RAST.CDS.1617, ERR2221231.contigs.RAST.CDS.1615, ERR2221231.contigs.RAST.CDS.32, ERR2221231.contigs.RAST.CDS.3114, ERR2221231.contigs.RAST.CDS.582, ERR2221231.contigs.RAST.CDS.70, ERR2221231.contigs.RAST.CDS.554, ERR2221231.contigs.RAST.CDS.596, ERR2221231.contigs.RAST.CDS.584, ERR2221231.contigs.RAST.CDS.73, ERR2221231.contigs.RAST.CDS.2058, ERR2221231.contigs.RAST.CDS.2431, ERR2221231.contigs.RAST.CDS.491, ERR2221231.contigs.RAST.CDS.833, ERR2221231.contigs.RAST.CDS.345, ERR2221231.contigs.RAST.CDS.3108, ERR2221231.contigs.RAST.CDS.1345, ERR2221231.contigs.RAST.CDS.2319, ERR2221231.contigs.RAST.CDS.2333, ERR2221231.contigs.RAST.CDS.1830, ERR2221231.contigs.RAST.CDS.641, ERR2221231.contigs.RAST.CDS.2901, ERR2221231.contigs.RAST.CDS.350, ERR2221231.contigs.RAST.CDS.762, ERR2221231.contigs.RAST.CDS.808, ERR2221231.contigs.RAST.CDS.1263, ERR2221231.contigs.RAST.CDS.1176, ERR2221231.contigs.RAST.CDS.2154, ERR2221231.contigs.RAST.CDS.1167, ERR2221231.contigs.RAST.CDS.687, ERR2221231.contigs.RAST.CDS.3294, ERR2221231.contigs.RAST.CDS.540, ERR2221231.contigs.RAST.CDS.1590, ERR2221231.contigs.RAST.CDS.2110, ERR2221231.contigs.RAST.CDS.2435, ERR2221231.contigs.RAST.CDS.568, ERR2221231.contigs.RAST.CDS.224, ERR2221231.contigs.RAST.CDS.1644, ERR2221231.contigs.RAST.CDS.3017, ERR2221231.contigs.RAST.CDS.825, ERR2221231.contigs.RAST.CDS.2069, ERR2221231.contigs.RAST.CDS.531, ERR2221231.contigs.RAST.CDS.2021, ERR2221231.contigs.RAST.CDS.2072, ERR2221231.contigs.RAST.CDS.2864, ERR2221231.contigs.RAST.CDS.684, ERR2221231.contigs.RAST.CDS.591, ERR2221231.contigs.RAST.CDS.642, ERR2221231.contigs.RAST.CDS.752, ERR2221231.contigs.RAST.CDS.748, ERR2221231.contigs.RAST.CDS.483, ERR2221231.contigs.RAST.CDS.750, ERR2221231.contigs.RAST.CDS.592, ERR2221231.contigs.RAST.CDS.720, ERR2221231.contigs.RAST.CDS.590, ERR2221231.contigs.RAST.CDS.541, ERR2221231.contigs.RAST.CDS.751, ERR2221231.contigs.RAST.CDS.2042, ERR2221231.contigs.RAST.CDS.3255, ERR2221231.contigs.RAST.CDS.928, ERR2221231.contigs.RAST.CDS.2152, ERR2221231.contigs.RAST.CDS.564, ERR2221231.contigs.RAST.CDS.2043, ERR2221231.contigs.RAST.CDS.1140, ERR2221231.contigs.RAST.CDS.880, ERR2221231.contigs.RAST.CDS.719, ERR2221231.contigs.RAST.CDS.1584, ERR2221231.contigs.RAST.CDS.2023, ERR2221231.contigs.RAST.CDS.2041, ERR2221231.contigs.RAST.CDS.881, ERR2221231.contigs.RAST.CDS.652, ERR2221231.contigs.RAST.CDS.556, ERR2221231.contigs.RAST.CDS.229, ERR2221231.contigs.RAST.CDS.1559, ERR2221231.contigs.RAST.CDS.3329, ERR2221231.contigs.RAST.CDS.3328, ERR2221231.contigs.RAST.CDS.903, ERR2221231.contigs.RAST.CDS.3132, ERR2221231.contigs.RAST.CDS.3250, ERR2221231.contigs.RAST.CDS.1839, ERR2221231.contigs.RAST.CDS.2336, ERR2221231.contigs.RAST.CDS.1991, ERR2221231.contigs.RAST.CDS.2456, ERR2221231.contigs.RAST.CDS.1903, ERR2221231.contigs.RAST.CDS.3124, ERR2221231.contigs.RAST.CDS.267, ERR2221231.contigs.RAST.CDS.2719, ERR2221231.contigs.RAST.CDS.266, ERR2221231.contigs.RAST.CDS.2718, ERR2221231.contigs.RAST.CDS.2717, ERR2221231.contigs.RAST.CDS.268, ERR2221231.contigs.RAST.CDS.3032, ERR2221231.contigs.RAST.CDS.2449, ERR2221231.contigs.RAST.CDS.1213, ERR2221231.contigs.RAST.CDS.1687, ERR2221231.contigs.RAST.CDS.2861, ERR2221231.contigs.RAST.CDS.2931, ERR2221231.contigs.RAST.CDS.2446, ERR2221231.contigs.RAST.CDS.3396, ERR2221231.contigs.RAST.CDS.773, ERR2221231.contigs.RAST.CDS.3190, ERR2221231.contigs.RAST.CDS.461, ERR2221231.contigs.RAST.CDS.460, ERR2221231.contigs.RAST.CDS.2317, ERR2221231.contigs.RAST.CDS.733, ERR2221231.contigs.RAST.CDS.732, ERR2221231.contigs.RAST.CDS.734, ERR2221231.contigs.RAST.CDS.1921, ERR2221231.contigs.RAST.CDS.1695, ERR2221231.contigs.RAST.CDS.3469, ERR2221231.contigs.RAST.CDS.3417, ERR2221231.contigs.RAST.CDS.3472, ERR2221231.contigs.RAST.CDS.3470, ERR2221231.contigs.RAST.CDS.3471, ERR2221231.contigs.RAST.CDS.1999, ERR2221231.contigs.RAST.CDS.2000, ERR2221231.contigs.RAST.CDS.3418, ERR2221231.contigs.RAST.CDS.624, ERR2221231.contigs.RAST.CDS.623, ERR2221231.contigs.RAST.CDS.3199, ERR2221231.contigs.RAST.CDS.2857, ERR2221231.contigs.RAST.CDS.187, ERR2221231.contigs.RAST.CDS.3220, ERR2221231.contigs.RAST.CDS.249, ERR2221231.contigs.RAST.CDS.251, ERR2221231.contigs.RAST.CDS.2859, ERR2221231.contigs.RAST.CDS.190, ERR2221231.contigs.RAST.CDS.252, ERR2221231.contigs.RAST.CDS.250, ERR2221231.contigs.RAST.CDS.3221, ERR2221231.contigs.RAST.CDS.2858, ERR2221231.contigs.RAST.CDS.188, ERR2221231.contigs.RAST.CDS.3200, ERR2221231.contigs.RAST.CDS.1359, ERR2221231.contigs.RAST.CDS.1358, ERR2221231.contigs.RAST.CDS.517, ERR2221231.contigs.RAST.CDS.1110, ERR2221231.contigs.RAST.CDS.1111, ERR2221231.contigs.RAST.CDS.518, ERR2221231.contigs.RAST.CDS.2954, ERR2221231.contigs.RAST.CDS.2292, ERR2221231.contigs.RAST.CDS.3487, ERR2221231.contigs.RAST.CDS.2742, ERR2221231.contigs.RAST.CDS.2739, ERR2221231.contigs.RAST.CDS.2741, ERR2221231.contigs.RAST.CDS.2740, ERR2221231.contigs.RAST.CDS.1827, ERR2221231.contigs.RAST.CDS.788, ERR2221231.contigs.RAST.CDS.1241, ERR2221231.contigs.RAST.CDS.3178, ERR2221231.contigs.RAST.CDS.3111, ERR2221231.contigs.RAST.CDS.2455, ERR2221231.contigs.RAST.CDS.918, ERR2221231.contigs.RAST.CDS.916, ERR2221231.contigs.RAST.CDS.917, ERR2221231.contigs.RAST.CDS.1431, ERR2221231.contigs.RAST.CDS.3160, ERR2221231.contigs.RAST.CDS.869, ERR2221231.contigs.RAST.CDS.2513, ERR2221231.contigs.RAST.CDS.340, ERR2221231.contigs.RAST.CDS.3360, ERR2221231.contigs.RAST.CDS.2776, ERR2221231.contigs.RAST.CDS.3296